Organism: Burkholderia mayonis. Proteins placed by automatic annotation (unreviewed entries).

Member: phosphogluconate dehydratase (EC 4.2.1.12). Genes: edd (WS70_03120, A0A1B4FB61)
  6-phospho-D-gluconate = 2-dehydro-3-deoxy-6-phospho-D-gluconate + H2O [RHEA:17277]

Pathway: Entner-Doudoroff pathway (carbohydrate metabolism) in Burkholderia mayonis.
